L-threonine biosynthesis in Meridianimarinicoccus roseus

Class: Amino-acid biosynthesis. Proteins placed by automatic annotation (unreviewed entries).

Sub-pathway: L-threonine from L-aspartate
Step 1 of 5: aspartate kinase (EC 2.7.2.4). Genes: DKT77_00225 (A0A2V2LTG2)
  L-aspartate + ATP = 4-phospho-L-aspartate + ADP [RHEA:23776]
Step 2 of 5: aspartate-semialdehyde dehydrogenase (EC 1.2.1.11). Genes: asd (DKT77_17155, A0A2V2LHT3)
  L-aspartate 4-semialdehyde + phosphate + NADP(+) = 4-phospho-L-aspartate + NADPH + H(+) [RHEA:24284]
Step 5 of 5: threonine synthase (EC 4.2.3.1). Genes: DKT77_19780 (A0A2V2LAU5)
  O-phospho-L-homoserine + H2O = L-threonine + phosphate [RHEA:10840]

Not placed at a step:
Other members. Genes: DKT77_08115 (A0A2V2LLI8)
